Glycine biosynthesis in Oecophyllibacter saccharovorans

Class: Amino-acid biosynthesis. Proteins placed by automatic annotation (unreviewed entries).

Sub-pathway: glycine from L-serine
Step 1 of 1: glycine hydroxymethyltransferase (EC 2.1.2.1). Genes: glyA (E3202_01005, A0A506USR4)
  (6R)-5,10-methylene-5,6,7,8-tetrahydrofolate + glycine + H2O = (6S)-5,6,7,8-tetrahydrofolate + L-serine [RHEA:15481]
